UMP biosynthesis via de novo pathway in Altererythrobacter xiamenensis

Class: Pyrimidine metabolism. Proteins placed by automatic annotation (unreviewed entries).

Sub-pathway: (S)-dihydroorotate from bicarbonate
Step 1 of 3: carbamoyl-phosphate synthase (glutamine-hydrolyzing) (EC 6.3.5.5); glutaminase (EC 3.5.1.2). Genes: carA (SAMN06297468_2639, A0A1Y6FPK4)
  hydrogencarbonate + L-glutamine + 2 ATP + H2O = carbamoyl phosphate + L-glutamate + 2 ADP + phosphate + 2 H(+) [RHEA:18633]
  L-glutamine + H2O = L-glutamate + NH4(+) [RHEA:15889]
Step 1 of 3: carbamoyl-phosphate synthase (glutamine-hydrolyzing) (EC 6.3.5.5); carbamoyl-phosphate synthase (ammonia) (EC 6.3.4.16). Genes: carB (SAMN06297468_2640, A0A1Y6FHJ9)
  hydrogencarbonate + L-glutamine + 2 ATP + H2O = carbamoyl phosphate + L-glutamate + 2 ADP + phosphate + 2 H(+) [RHEA:18633]
  hydrogencarbonate + NH4(+) + 2 ATP = carbamoyl phosphate + 2 ADP + phosphate + 2 H(+) [RHEA:18029]
Step 2 of 3: aspartate carbamoyltransferase (EC 2.1.3.2). Genes: pyrB (SAMN06297468_0736, A0A1Y6EJ94)
  carbamoyl phosphate + L-aspartate = N-carbamoyl-L-aspartate + phosphate + H(+) [RHEA:20013]
Step 3 of 3: dihydroorotase (EC 3.5.2.3). Genes: pyrC (SAMN06297468_0356, A0A1Y6EBP9)
  (S)-dihydroorotate + H2O = N-carbamoyl-L-aspartate + H(+) [RHEA:24296]

Sub-pathway: orotate from (S)-dihydroorotate (quinone route)
Step 1 of 1: dihydroorotate dehydrogenase (quinone) (EC 1.3.5.2). Genes: pyrD (SAMN06297468_1212, A0A1Y6F276)
  (S)-dihydroorotate + a quinone = orotate + a quinol [RHEA:30187]

Sub-pathway: UMP from orotate
Step 1 of 2: orotate phosphoribosyltransferase (EC 2.4.2.10). Genes: pyrE (SAMN06297468_0385, A0A1Y6EC81)
  orotidine 5'-phosphate + diphosphate = orotate + 5-phospho-alpha-D-ribose 1-diphosphate [RHEA:10380]
Step 2 of 2: orotidine-5'-phosphate decarboxylase (EC 4.1.1.23). Genes: pyrF (SAMN06297468_0058, A0A1Y6E4W7)
  orotidine 5'-phosphate + H(+) = UMP + CO2 [RHEA:11596]
